One subsystem of EMBL GEMs Chryseobacterium hispalense DSM 25574, a genome-scale metabolic model of Chryseobacterium hispalense DSM 25574: 11 reactions and 6 genes.
The model file names no subsystems; reactions are grouped by the subsystem or pathway that their identifiers have in BiGG, VMH, KEGG or MetaCyc, so a group may be only a fragment of its pathway.

1. Murein D,D-carboxypeptidase (murein5p3p) (periplasm), EC 3.4.16.4
   H2O + Two linked disacharide pentapeptide and tripeptide murein units (uncrosslinked, middle of chain) → D-Alanine + Two linked disacharide tetrapeptide and tripeptide murein units (uncrosslinked, middle of chain)  (periplasm)
   Genes: WP_029293563.1 or WP_029297261.1

2. Murein polymerizing transglycosylase
   2 Undecaprenyl-diphospho-N-acetylmuramoyl-(N-acetylglucosamine)-L-ala-D-glu-meso-2,6-diaminopimeloyl-D-ala-D-ala [cytosol] → 2 H+ [cytosol] + 2 Undecaprenyl diphosphate [cytosol] + Two linked disacharide pentapeptide murein units (uncrosslinked, middle of chain) [periplasm]
   Genes: WP_029296241.1 or WP_029297185.1 or WP_029298343.1

3. Murein crosslinking transpeptidase 1A:(A2pm->D-ala) (periplasm)
   Two linked disacharide pentapeptide murein units (uncrosslinked, middle of chain) → D-Alanine + Two disacharide linked murein units, pentapeptide crosslinked tetrapeptide (A2pm->D-ala) (middle of chain)  (periplasm)
   Genes: WP_029296241.1 or WP_029298167.1

4. Murein D,D-carboxypeptidase (murein5px4p) (periplasm), EC 3.4.16.4
   H2O + Two disacharide linked murein units, pentapeptide crosslinked tetrapeptide (A2pm->D-ala) (middle of chain) → D-Alanine + Two disacharide linked murein units, tetrapeptide corsslinked tetrapeptide (A2pm->D-ala) (middle of chain)  (periplasm)
   Genes: WP_029293563.1 or WP_029297261.1

5. Murein crosslinking transpeptidase 1B:(A2pm->A2pm) (periplasm)
   Two linked disacharide pentapeptide murein units (uncrosslinked, middle of chain) → D-Alanyl-D-alanine + Two disacharide linked murein units, pentapeptide corsslinked tripeptide (A2pm->A2pm) (middle of chain)  (periplasm)
   Genes: WP_029296241.1 or WP_029298167.1

6. Murein D,D-carboxypeptidase (murein5p5p) (periplasm), EC 3.4.16.4
   H2O + Two linked disacharide pentapeptide murein units (uncrosslinked, middle of chain) → D-Alanine + Two linked disacharide pentapeptide and tetrapeptide murein units (uncrosslinked, middle of chain)  (periplasm)
   Genes: WP_029293563.1 or WP_029297261.1

7. Murein D,D-carboxypeptidase (murein5p4p) (periplasm), EC 3.4.16.4
   H2O + Two linked disacharide pentapeptide and tetrapeptide murein units (uncrosslinked, middle of chain) → D-Alanine + Two linked disacharide tetrapeptide murein units (uncrosslinked, middle of chain)  (periplasm)
   Genes: WP_029293563.1 or WP_029297261.1

8. Murein L,D-carboxypeptidase (murein4p4p) (periplasm), EC 3.4.17.13
   H2O + Two linked disacharide tetrapeptide murein units (uncrosslinked, middle of chain) → D-Alanine + Two linked disacharide tetrapeptide and tripeptide murein units (uncrosslinked, middle of chain)  (periplasm)

9. Murein polymerizing transglycosylase 2 (three linked units)
   Undecaprenyl-diphospho-N-acetylmuramoyl-(N-acetylglucosamine)-L-ala-D-glu-meso-2,6-diaminopimeloyl-D-ala-D-ala [cytosol] + Two linked disacharide pentapeptide murein units (uncrosslinked, middle of chain) [periplasm] → H+ [cytosol] + Undecaprenyl diphosphate [cytosol] + Three linked disacharide pentapeptide murein units (uncrosslinked, middle of chain) [periplasm]
   Genes: WP_029296241.1 or WP_029297185.1

10. Murein crosslinking transpeptidase 1A:(A2pm->D-ala) (periplasm)
   Three linked disacharide pentapeptide murein units (uncrosslinked, middle of chain) → 2 D-Alanine + Three disacharide linked murein units (pentapeptide crosslinked tetrapeptide (A2pm->D-ala) tetrapeptide corsslinked tetrapeptide (A2pm->D-ala)) (middle of chain)  (periplasm)
   Genes: WP_029296241.1 or WP_029298167.1

11. Murein D,D-carboxypeptidase (murein5px4px4p) (periplasm), EC 3.4.16.4
   H2O + Three disacharide linked murein units (pentapeptide crosslinked tetrapeptide (A2pm->D-ala) tetrapeptide corsslinked tetrapeptide (A2pm->D-ala)) (middle of chain) → D-Alanine + Three disacharide linked murein units (tetrapeptide crosslinked tetrapeptide (A2pm->D-ala) & tetrapeptide corsslinked tetrapeptide (A2pm->D-ala)) (middle of chain)  (periplasm)
   Genes: WP_029293563.1 or WP_029297261.1

Subsystem: Murein Biosynthesis